Organism: Streptomyces tubercidicus. Proteins placed by automatic annotation (unreviewed entries).

Sub-pathway: sn-glycerol 3-phosphate from glycerol
Step 1 of 1: glycerol kinase (EC 2.7.1.30). Genes: glpK2_1 (Stube_55810, A0A640UXN2), glpK2_2 (Stube_61090, A0A640V5K4)
  glycerol + ATP = sn-glycerol 3-phosphate + ADP + H(+) [RHEA:21644]

Pathway: glycerol degradation via glycerol kinase pathway (polyol metabolism) in Streptomyces tubercidicus.
